Butanoate metabolism - Escherichia marmotae
KEGG pathway ema00650
Organism: Escherichia marmotae (Prokaryotes > Bacteria > Enterobacteria > Escherichia)
Projected from a reference pathway through KEGG orthologs, so not all of it need apply to this organism.
Class: Metabolism > Carbohydrate metabolism

[Reactions]
- Acetyl-CoA <=> Acetoacetyl-CoA. 2 Acetyl-CoA <=> CoA + Acetoacetyl-CoA (R00238, EC 2.3.1.9). Catalysed by acetyl-CoA C-acetyltransferase: C1192_21340, C1192_00770.
- Acetoacetyl-CoA <=> Acetoacetate. Acetoacetyl-CoA + Acetate <=> Acetoacetate + Acetyl-CoA (R01359, EC 2.8.3.8). Catalysed by acetate CoA/acetoacetate CoA-transferase alpha subunit: C1192_00785; acetate CoA/acetoacetate CoA-transferase beta subunit: C1192_00780; acetate CoA-transferase: C1192_03780.
- Succinate <=> Fumarate. Quinone + Succinate <=> Hydroquinone + Fumarate (R02164, EC 1.3.5.1). Catalysed by succinate dehydrogenase flavoprotein subunit: C1192_09075; succinate dehydrogenase iron-sulfur subunit: sdhB (C1192_09070); succinate dehydrogenase cytochrome b subunit: sdhC (C1192_09085); succinate dehydrogenase membrane anchor subunit: sdhD (C1192_09080); succinate dehydrogenase flavoprotein subunit: C1192_19210; succinate dehydrogenase iron-sulfur subunit: C1192_19215.
- Butanal => Butanoyl-CoA. Butanal + CoA + NAD+ <=> Butanoyl-CoA + NADH + H+ (R01172, EC 1.2.1.10). Catalysed by acetaldehyde dehydrogenase / alcohol dehydrogenase: C1192_05890; acetaldehyde dehydrogenase: C1192_10900.
- Butanoyl-CoA <=> Butanoic acid. Butanoyl-CoA + Acetate <=> Butanoic acid + Acetyl-CoA (R01179, EC 2.8.3.8). Catalysed by acetate CoA/acetoacetate CoA-transferase alpha subunit: C1192_00785; acetate CoA/acetoacetate CoA-transferase beta subunit: C1192_00780; acetate CoA-transferase: C1192_03780.
- Crotonoyl-CoA <=> (S)-3-Hydroxybutanoyl-CoA. (S)-3-Hydroxybutanoyl-CoA <=> Crotonoyl-CoA + H2O (R03026, EC 4.2.1.150, 4.2.1.17). Catalysed by short-chain-enoyl-CoA hydratase: C1192_18945, C1192_18590; 3-hydroxyacyl-CoA dehydrogenase / enoyl-CoA hydratase / 3-hydroxybutyryl-CoA epimerase: fadJ (C1192_00075); 3-hydroxyacyl-CoA dehydrogenase / enoyl-CoA hydratase / 3-hydroxybutyryl-CoA epimerase / enoyl-CoA isomerase: fadB (C1192_16285).
- (S)-3-Hydroxybutanoyl-CoA <=> Acetoacetyl-CoA. (S)-3-Hydroxybutanoyl-CoA + NAD+ <=> Acetoacetyl-CoA + NADH + H+ (R01975, EC 1.1.1.35). Catalysed by 3-hydroxyacyl-CoA dehydrogenase / enoyl-CoA hydratase / 3-hydroxybutyryl-CoA epimerase: fadJ; 3-hydroxyacyl-CoA dehydrogenase / enoyl-CoA hydratase / 3-hydroxybutyryl-CoA epimerase / enoyl-CoA isomerase: fadB.
- (S)-3-Hydroxybutanoyl-CoA <=> (R)-3-Hydroxybutanoyl-CoA (R03276, EC 5.1.2.3). Catalysed by 3-hydroxyacyl-CoA dehydrogenase / enoyl-CoA hydratase / 3-hydroxybutyryl-CoA epimerase: fadJ; 3-hydroxyacyl-CoA dehydrogenase / enoyl-CoA hydratase / 3-hydroxybutyryl-CoA epimerase / enoyl-CoA isomerase: fadB.

[Other genes on the map]
- C1192_19220: fumarate reductase subunit

[Modules complete in this genome]
- GABA (gamma-Aminobutyrate) shunt (M00027)
